Urate degradation in Brachybacterium faecium DSM 4810

Class: Purine metabolism. Proteins placed by automatic annotation (unreviewed entries).

Sub-pathway: (S)-allantoin from urate
Step 1 of 3: factor independent urate hydroxylase (EC 1.7.3.3). Genes: Bfae_08250 (C7M9Y5)
  urate + O2 + H2O = 5-hydroxyisourate + H2O2 [RHEA:21368]
